UDP-alpha-D-glucuronate biosynthesis in Micromonospora sagamiensis

Class: Nucleotide-sugar biosynthesis. Proteins placed by automatic annotation (unreviewed entries).

Sub-pathway: UDP-alpha-D-glucuronate from UDP-alpha-D-glucose
Step 1 of 1: UDP-glucose 6-dehydrogenase (EC 1.1.1.22). Genes: JD81_04752 (A0A562WLX8)
  UDP-alpha-D-glucose + 2 NAD(+) + H2O = UDP-alpha-D-glucuronate + 2 NADH + 3 H(+) [RHEA:23596]
